Target: Rps13
Organism: Rattus norvegicus (translated from human by orthology)
Identifier: P62278
Protein name: Small ribosomal subunit protein uS15

Regulation collected from pathway and interaction resources:
A6HJQ8 acts on Rps13 [HPRD, NetPath, PhosphoPoint, SPIKE, Wang; PMID 14743216, 17145710]
Map3k1 acts on Rps13 [NetPath, PhosphoPoint, SPIKE, Wang; PMID 14743216, 17145710]
Signalling regulators without a cited paper, each activates Rps13: A0A8I6G5P0, Eif1, Eif1-ps8, Eif1a, Eif1ax, Eif5, Eif5b, Eif6, Rps6kb1 [Wang]
Myc (Myc proto-oncogene protein) induces transcription of Rps13 [RegNetwork, TFactS, TRED, DoRothEA confidence D; PMID 11085504, 12808131]
Nr1i2 (Nuclear receptor subfamily 1 group I member 2) induces transcription of Rps13 [HTRI, HTRIdb, DoRothEA confidence D; PMID 19129222]
Binding partners, no direction known: A0A8I6G7P2 [HINT, Wang; PMID 23636399, 25901680, 25957688, 26155016, 27665925, 28723557, 28732596, 29143818, 29401259, 29875412, 31080011, 31160784, 32268098, 32680882, 32687489, 32744497, 32883864, 32908316, 32995777, 33009412, 33208940, 33289941, 33908345, 34516797, 35489072, 35732735, 36259929, 36321656, 36951107, 37020024, 37733586, 37802027, 37992713, 38227611, 38287194, 38641729]; Nfkb2 [HPRD, NetPath, SPIKE, Wang; PMID 14743216, 17145710]; Pdcd4 [HPRD, Lit-BM-17, SPIKE; PMID 12054647, 16189514]; Rpl11 [HINT, Wang; PMID 33961781, 35271311]; Rpl19 [HINT, Wang; PMID 31160784, 32268098, 33961781]; Rpl30 [HINT, Wang; PMID 23636399, 25901680, 25957688, 27665925, 29143818, 31080011, 31160784, 32268098, 32680882, 32687489, 33009412, 33961781, 36259929, 37020024, 37992713, 38227611]; Rps11 [HINT, Wang; PMID 23636399, 25901680, 25957688, 26155016, 27665925, 28723557, 28732596, 29143818, 29401259, 29875412, 31080011, 31160784, 32268098, 32680882, 32687489, 32744497, 32883864, 32908316, 32995777, 33009412, 33208940, 33908345, 34516797, 35271311, 35489072, 36259929, 36321656, 36951107, 37020024, 37733586, 37802027, 37992713, 38227611, 38287194, 38641729]; Rps15a [HINT, Wang; PMID 23636399, 25901680, 25957688, 26155016, 27665925, 28723557, 28732596, 29143818, 29401259, 29875412, 31080011, 31160784, 32268098, 32680882, 32687489, 32744497, 32883864, 32908316, 32995777, 33009412, 33208940, 33289941, 33908345, 34516797, 35489072, 35732735, 36259929, 36321656, 36951107, 37020024, 37733586, 37802027, 37992713, 38227611, 38287194, 38641729]; Rps15al2 [HINT, Wang; PMID 23636399, 25901680, 25957688, 26155016, 27665925, 28723557, 28732596, 29143818, 29401259, 29875412, 31080011, 31160784, 32268098, 32680882, 32687489, 32744497, 32883864, 32908316, 32995777, 33009412, 33208940, 33289941, 33908345, 34516797, 35489072, 35732735, 36259929, 36321656, 36951107, 37020024, 37733586, 37802027, 37992713, 38227611, 38287194, 38641729]; Rps15al4 [HINT, Wang; PMID 23636399, 25901680, 25957688, 26155016, 27665925, 28723557, 28732596, 29143818, 29401259, 29875412, 31080011, 31160784, 32268098, 32680882, 32687489, 32744497, 32883864, 32908316, 32995777, 33009412, 33208940, 33289941, 33908345, 34516797, 35489072, 35732735, 36259929, 36321656, 36951107, 37020024, 37733586, 37802027, 37992713, 38227611, 38287194, 38641729]; Rps16 [HINT, Wang; PMID 33961781, 35271311]; Rps19 [HINT, Wang; PMID 20951136, 33961781]; Rps19l3 [HINT, Wang; PMID 20951136, 33961781]; Rps27 [HINT, Wang; PMID 23636399, 25901680, 25957688, 26155016, 27665925, 28723557, 28732596, 29143818, 29401259, 29875412, 31080011, 31160784, 32268098, 32680882, 32687489, 32744497, 32883864, 32908316, 32995777, 33009412, 33208940, 33289941, 33908345, 34516797, 35489072, 35732735, 36259929, 36321656, 36951107, 37020024, 37733586, 37802027, 37992713, 38227611, 38287194, 38641729]; Rps27l [HINT, Wang; PMID 23636399, 25901680, 25957688, 26155016, 27665925, 28723557, 28732596, 29143818, 29401259, 29875412, 31080011, 31160784, 32268098, 32680882, 32687489, 32744497, 32883864, 32908316, 32995777, 33009412, 33208940, 33289941, 33908345, 34516797, 35489072, 35732735, 36259929, 36321656, 36951107, 37020024, 37733586, 37802027, 37992713, 38227611, 38287194, 38641729]; Rps27l3 [HINT, Wang; PMID 23636399, 25901680, 25957688, 26155016, 27665925, 28723557, 28732596, 29143818, 29401259, 29875412, 31080011, 31160784, 32268098, 32680882, 32687489, 32744497, 32883864, 32908316, 32995777, 33009412, 33208940, 33289941, 33908345, 34516797, 35489072, 35732735, 36259929, 36321656, 36951107, 37020024, 37733586, 37802027, 37992713, 38227611, 38287194, 38641729]; Rps7 [HINT, Wang; PMID 23636399, 25901680, 25957688, 26155016, 27665925, 28723557, 28732596, 29143818, 29401259, 29875412, 31080011, 31160784, 32268098, 32680882, 32687489, 32744497, 32883864, 32908316, 32995777, 33009412, 33208940, 33289941, 33908345, 34516797, 35489072, 35732735, 36259929, 36321656, 36951107, 37020024, 37733586, 37802027, 37992713, 38227611, 38287194, 38641729]; Rps7-ps23 [HINT, Wang; PMID 23636399, 25901680, 25957688, 26155016, 27665925, 28723557, 28732596, 29143818, 29401259, 29875412, 31080011, 31160784, 32268098, 32680882, 32687489, 32744497, 32883864, 32908316, 32995777, 33009412, 33208940, 33289941, 33908345, 34516797, 35489072, 35732735, 36259929, 36321656, 36951107, 37020024, 37733586, 37802027, 37992713, 38227611, 38287194, 38641729]; Rps8 [HINT, Wang; PMID 20951136, 33961781]; Rps8-ps17 [HINT, Wang; PMID 20951136, 33961781]